Organism: Granulosicoccus antarcticus IMCC3135. Proteins placed by automatic annotation (unreviewed entries).

Sub-pathway: glycine from L-threonine
Step 1 of 2: L-threonine 3-dehydrogenase (EC 1.1.1.103). Genes: tdh_2 (IMCC3135_16180, A0A2Z2NUB3)
  L-threonine + NAD(+) = (2S)-2-amino-3-oxobutanoate + NADH + H(+) [RHEA:13161]
Step 2 of 2: glycine C-acetyltransferase (EC 2.3.1.29). Genes: kbl_1 (IMCC3135_16185, A0A2Z2NPW5), kbl_2 (IMCC3135_20040, A0A2Z2NRE7)
  glycine + acetyl-CoA = (2S)-2-amino-3-oxobutanoate + CoA [RHEA:20736]

Pathway: L-threonine degradation via oxydo-reductase pathway (amino-acid degradation) in Granulosicoccus antarcticus IMCC3135.
